Organism: Morganella morganii subsp. morganii KT. Proteins placed by automatic annotation (unreviewed entries).

Sub-pathway: D-glyceraldehyde 3-phosphate and pyruvate from 2-dehydro-3-deoxy-D-gluconate
Step 2 of 2: 2-dehydro-3-deoxy-phosphogluconate aldolase (EC 4.1.2.14); 2-dehydro-3-deoxy-phosphogluconate/2-dehydro-3-deoxy-6-phosphogalactonate aldolase (EC 4.1.2.55). Genes: MU9_718 (J7TLL3), MU9_375 (J7TM22)
  2-dehydro-3-deoxy-6-phospho-D-gluconate = D-glyceraldehyde 3-phosphate + pyruvate [RHEA:17089]

Pathway: 2-dehydro-3-deoxy-D-gluconate degradation (carbohydrate acid metabolism) in Morganella morganii subsp. morganii KT.
